Pathway: Terpenoid backbone biosynthesis - Flavobacterium galactosidilyticum
KEGG pathway fgc00900
Organism: Flavobacterium galactosidilyticum (Prokaryotes > Bacteria > Bacteroidota > Flavobacterium)
Derived from the reference map by orthology, which does not show that the pathway is active here.
Class: Metabolism > Metabolism of terpenoids and polyketides

C10-C20 isoprenoid biosynthesis, bacteria (module M00364, complete in this genome)
1. Dimethylallyl diphosphate + Isopentenyl diphosphate => Geranyl diphosphate. Dimethylallyl diphosphate + Isopentenyl diphosphate <=> Diphosphate + Geranyl diphosphate (R01658, EC 2.5.1.1). Catalysed by geranylgeranyl diphosphate synthase, type II: LNP27_05015.
2. Geranyl diphosphate + Isopentenyl diphosphate => trans,trans-Farnesyl diphosphate. Geranyl diphosphate + Isopentenyl diphosphate <=> Diphosphate + trans,trans-Farnesyl diphosphate (R02003, EC 2.5.1.10). Catalysed by geranylgeranyl diphosphate synthase, type II: LNP27_05015.
3. trans,trans-Farnesyl diphosphate + Isopentenyl diphosphate => Geranylgeranyl diphosphate. trans,trans-Farnesyl diphosphate + Isopentenyl diphosphate <=> Diphosphate + Geranylgeranyl diphosphate (R02061, EC 2.5.1.29). Catalysed by geranylgeranyl diphosphate synthase, type II: LNP27_05015.

C5 isoprenoid biosynthesis, mevalonate pathway (module M00095, partly present)
1. Acetyl-CoA <=> Acetoacetyl-CoA. 2 Acetyl-CoA <=> CoA + Acetoacetyl-CoA (R00238, EC 2.3.1.9). Catalysed by acetyl-CoA C-acetyltransferase: LNP27_12885.
2. Acetoacetyl-CoA + Acetyl-CoA => (S)-3-Hydroxy-3-methylglutaryl-CoA. (S)-3-Hydroxy-3-methylglutaryl-CoA + CoA <=> Acetyl-CoA + H2O + Acetoacetyl-CoA (R01978, EC 2.3.3.10). Catalysed by hydroxymethylglutaryl-CoA synthase: LNP27_03035.
3. (S)-3-Hydroxy-3-methylglutaryl-CoA => (R)-Mevalonate. Reaction R02082. No gene is listed for this step.
4. (R)-Mevalonate => (R)-5-Phosphomevalonate. ATP + (R)-Mevalonate <=> ADP + (R)-5-Phosphomevalonate (R02245, EC 2.7.1.36). Catalysed by mevalonate kinase: LNP27_02545.
5. (R)-5-Phosphomevalonate => (R)-5-Diphosphomevalonate. Reaction R03245. No gene is listed for this step.
6. (R)-5-Diphosphomevalonate => Isopentenyl diphosphate. ATP + (R)-5-Diphosphomevalonate <=> ADP + Orthophosphate + Isopentenyl diphosphate + CO2 (R01121, EC 4.1.1.33). Catalysed by diphosphomevalonate decarboxylase: LNP27_02535.
7. Isopentenyl diphosphate <=> Dimethylallyl diphosphate (R01123, EC 5.3.3.2). Catalysed by isopentenyl-diphosphate Delta-isomerase: idi (LNP27_07230).

Further reactions
  (S)-3-Hydroxy-3-methylglutaryl-CoA <=> (R)-Mevalonate. (R)-Mevalonate + CoA + 2 NAD+ <=> (S)-3-Hydroxy-3-methylglutaryl-CoA + 2 NADH + 2 H+ (R02081, EC 1.1.1.88). Catalysed by hydroxymethylglutaryl-CoA reductase: LNP27_02320.
  D-Glyceraldehyde 3-phosphate + Pyruvate <=> 1-Deoxy-D-xylulose 5-phosphate. Pyruvate + D-Glyceraldehyde 3-phosphate <=> 1-Deoxy-D-xylulose 5-phosphate + CO2 (R05636, EC 2.2.1.7). Catalysed by 1-deoxy-D-xylulose-5-phosphate synthase: LNP27_05670.
  trans,trans-Farnesyl diphosphate => di-trans,poly-cis-Undecaprenyl diphosphate. trans,trans-Farnesyl diphosphate + 8 Isopentenyl diphosphate <=> di-trans,poly-cis-Undecaprenyl diphosphate + 8 Diphosphate (R06447, EC 2.5.1.31). Catalysed by undecaprenyl diphosphate synthase: LNP27_06060.
  trans,trans-Farnesyl diphosphate => all-trans-Octaprenyl diphosphate. trans,trans-Farnesyl diphosphate + 5 Isopentenyl diphosphate <=> all-trans-Octaprenyl diphosphate + 5 Diphosphate (R09248, EC 2.5.1.90). Catalysed by octaprenyl-diphosphate synthase: LNP27_06440.

Modules complete in this genome
  C10-C20 isoprenoid biosynthesis, bacteria (M00364)
